Protoporphyrin-IX biosynthesis in Elaeis guineensis

Class: Porphyrin-containing compound metabolism. Proteins placed by automatic annotation (unreviewed entries).

Sub-pathway: 5-aminolevulinate from L-glutamyl-tRNA(Glu)
Step 1 of 2: glutamyl-tRNA reductase (EC 1.2.1.70). Genes: LOC105034558 (A0A6I9QEH5), LOC105054529 (A0A6I9RZ88)
  (S)-4-amino-5-oxopentanoate + tRNA(Glu) + NADP(+) = L-glutamyl-tRNA(Glu) + NADPH + H(+) [RHEA:12344]
Step 2 of 2: glutamate-1-semialdehyde 2,1-aminomutase (EC 5.4.3.8). Genes: LOC105051026 (A0A6I9RP15), LOC105061308 (A0A6I9SHX5)
  (S)-4-amino-5-oxopentanoate = 5-aminolevulinate [RHEA:14265]

Sub-pathway: coproporphyrinogen-III from 5-aminolevulinate
Step 1 of 4: porphobilinogen synthase (EC 4.2.1.24). Genes: LOC105059788 (A0A6I9SCL4)
  2 5-aminolevulinate = porphobilinogen + 2 H2O + H(+) [RHEA:24064]
Step 3 of 4: uroporphyrinogen-III synthase (EC 4.2.1.75). Genes: LOC105041388 (A0A6I9QYQ4)
  hydroxymethylbilane = uroporphyrinogen III + H2O [RHEA:18965]
Step 4 of 4: uroporphyrinogen decarboxylase (EC 4.1.1.37). Genes: LOC105040768 (A0A6I9QVC5), LOC105044798 (A0A6I9R7R4), LOC105057190 (A0A6I9SE86)
  uroporphyrinogen III + 4 H(+) = coproporphyrinogen III + 4 CO2 [RHEA:19865]

Sub-pathway: protoporphyrinogen-IX from coproporphyrinogen-III (O2 route)
Step 1 of 1: coproporphyrinogen oxidase (EC 1.3.3.3). Genes: LOC105039768 (A0A6I9QSC9), LOC105059913 (A0A6I9SLC9)
  coproporphyrinogen III + O2 + 2 H(+) = protoporphyrinogen IX + 2 CO2 + 2 H2O [RHEA:18257]

Sub-pathway: protoporphyrin-IX from protoporphyrinogen-IX
Step 1 of 1: protoporphyrinogen oxidase (EC 1.3.3.4). Genes: LOC105035555 (A0A6I9QH24), LOC105051395 (A0A6I9RP99)
  protoporphyrinogen IX + 3 O2 = protoporphyrin IX + 3 H2O2 [RHEA:25576]

Not placed at a step:
Other members. Genes: LOC105059855 (A0A6I9SDS2), LOC140850759 (A0A8N4F1C2)
